Menaquinone biosynthesis in Brevibacillus fortis

Class: Quinol/quinone metabolism. Proteins placed by automatic annotation (unreviewed entries).

Sub-pathway: menaquinol from 1,4-dihydroxy-2-naphthoate
Step 2 of 2: demethylmenaquinone methyltransferase (EC 2.1.1.163). Genes: menG (C7R93_03715, A0A2P7VKN0)
  a 2-demethylmenaquinol + S-adenosyl-L-methionine = a menaquinol + S-adenosyl-L-homocysteine + H(+) [RHEA:42640]

Not placed at a step:
Member: o-succinylbenzoate synthase (EC 4.2.1.113). Genes: menC (C7R93_27415, A0A2P7UJ67)
  (1R,6R)-6-hydroxy-2-succinyl-cyclohexa-2,4-diene-1-carboxylate = 2-succinylbenzoate + H2O [RHEA:10196]
Member: futalosine hydrolase (EC 3.2.2.26). Genes: mqnB (C7R93_07865, A0A2P7VE80)
  futalosine + H2O = dehypoxanthine futalosine + hypoxanthine [RHEA:25904]
Member: aminodeoxyfutalosine synthase (EC 2.5.1.120). Genes: mqnE (C7R93_00700, A0A2P7VP52)
  3-[(1-carboxyvinyl)-oxy]benzoate + S-adenosyl-L-methionine + H2O = 6-amino-6-deoxyfutalosine + hydrogencarbonate + L-methionine + H(+) [RHEA:33075]
Member: cyclic dehypoxanthinyl futalosine synthase (EC 1.21.98.1). Genes: mqnC (C7R93_26205, A0A2P7UKX2)
  dehypoxanthine futalosine + S-adenosyl-L-methionine = cyclic dehypoxanthinylfutalosinate + 5'-deoxyadenosine + L-methionine + H(+) [RHEA:33083]
Member: 5,8-dihydroxy-2-naphthoate synthase (EC 4.1.99.29). Genes: mqnD (C7R93_07870, A0A2P7VE85)
  cyclic dehypoxanthinylfutalosinate = 1,4-dihydroxy-6-naphthoate + dihydroxyacetone [RHEA:33087]
Member: chorismate dehydratase (EC 4.2.1.151). Genes: mqnA (C7R93_03700, A0A2P7VKR4)
  chorismate = 3-[(1-carboxyvinyl)-oxy]benzoate + H2O [RHEA:40051]
Other members. Genes: menC (C7R93_07585, A0A2P7VFE1)
